Mycolic acid biosynthesis in Salinispora tropica CNB-440

Class: Lipid metabolism. Proteins placed by automatic annotation (unreviewed entries).

Member: enoyl-[acyl-carrier-protein] reductase (NADH) (EC 1.3.1.9). Genes: Strop_3024 (A4X9A0)
  a 2,3-saturated acyl-[ACP] + NAD(+) = a (2E)-enoyl-[ACP] + NADH + H(+) [RHEA:10240]
